L-histidine biosynthesis in Diaporthe helianthi

Class: Amino-acid biosynthesis. Proteins placed by automatic annotation (unreviewed entries).

Sub-pathway: L-histidine from 5-phospho-alpha-D-ribose 1-diphosphate
Step 1 of 9: ATP phosphoribosyltransferase (EC 2.4.2.17). Genes: DHEL01_v212704 (A0A2P5HF72)
  1-(5-phospho-beta-D-ribosyl)-ATP + diphosphate = 5-phospho-alpha-D-ribose 1-diphosphate + ATP [RHEA:18473]
Step 3 of 9: phosphoribosyl-AMP cyclohydrolase (EC 3.5.4.19); phosphoribosyl-ATP diphosphatase (EC 3.6.1.31); histidinol dehydrogenase (EC 1.1.1.23). Genes: DHEL01_v204708 (A0A2P5I347)
  1-(5-phospho-beta-D-ribosyl)-5'-AMP + H2O = 1-(5-phospho-beta-D-ribosyl)-5-[(5-phospho-beta-D-ribosylamino)methylideneamino]imidazole-4-carboxamide [RHEA:20049]
  1-(5-phospho-beta-D-ribosyl)-ATP + H2O = 1-(5-phospho-beta-D-ribosyl)-5'-AMP + diphosphate + H(+) [RHEA:22828]
  L-histidinol + 2 NAD(+) + H2O = L-histidine + 2 NADH + 3 H(+) [RHEA:20641]
Step 4 of 9: 1-(5-phosphoribosyl)-5-[(5-phosphoribosylamino)methylideneamino]imidazole-4-carboxamide isomerase (EC 5.3.1.16). Genes: DHEL01_v202748 (A0A2P5I8N2)
  1-(5-phospho-beta-D-ribosyl)-5-[(5-phospho-beta-D-ribosylamino)methylideneamino]imidazole-4-carboxamide = 5-[(5-phospho-1-deoxy-D-ribulos-1-ylimino)methylamino]-1-(5-phospho-beta-D-ribosyl)imidazole-4-carboxamide [RHEA:15469]
Step 5 of 9: imidazole glycerol-phosphate synthase (EC 4.3.2.10); glutaminase (EC 3.5.1.2). Genes: DHEL01_v202919 (A0A2P5I843)
  5-[(5-phospho-1-deoxy-D-ribulos-1-ylimino)methylamino]-1-(5-phospho-beta-D-ribosyl)imidazole-4-carboxamide + L-glutamine = D-erythro-1-(imidazol-4-yl)glycerol 3-phosphate + 5-amino-1-(5-phospho-beta-D-ribosyl)imidazole-4-carboxamide + L-glutamate + H(+) [RHEA:24793]
  L-glutamine + H2O = L-glutamate + NH4(+) [RHEA:15889]
Step 6 of 9: imidazoleglycerol-phosphate dehydratase (EC 4.2.1.19). Genes: DHEL01_v206838 (A0A2P5HWY9)
  D-erythro-1-(imidazol-4-yl)glycerol 3-phosphate = 3-(imidazol-4-yl)-2-oxopropyl phosphate + H2O [RHEA:11040]
Step 8 of 9: histidinol-phosphatase (EC 3.1.3.15). Genes: DHEL01_v202330 (A0A2P5I9U8)
  L-histidinol phosphate + H2O = L-histidinol + phosphate [RHEA:14465]
Step 9 of 9: histidinol dehydrogenase (EC 1.1.1.23). Genes: DHEL01_v203662 (A0A2P5I603)
  L-histidinol + 2 NAD(+) + H2O = L-histidine + 2 NADH + 3 H(+) [RHEA:20641]
